# Base excision repair - Acidiferrobacter thiooxydans
KEGG pathway aty03410
Organism: Acidiferrobacter thiooxydans (Prokaryotes > Bacteria > other Gammaproteobacteria > Acidiferrobacter)
Genes are placed on KEGG's reference pathway by orthology. The organism may not use every step.
Only part of this genome's gene assignments is listed here.
Class: Genetic Information Processing > Replication and repair

Base excision repair (BER) is the predominant DNA damage repair pathway for the processing of small base lesions, derived from oxidation and alkylation damages. BER is normally defined as DNA repair initiated by lesion-specific DNA glycosylases and completed by either of the two sub-pathways: short-patch BER where only one nucleotide is replaced and long-patch BER where 2-13 nucleotides are replaced. Each sub-pathway of BER relies on the formation of protein complexes that assemble at the site of the DNA lesion and facilitate repair in a coordinated fashion. This process of complex formation appears to provide an increase in specificity and efficiency to the BER pathway, thereby facilitating the maintenance of genome integrity by preventing the accumulation of highly toxic repair intermediates.

## Genes
xth (A9R16_013530): exodeoxyribonuclease III [K01142; EC 3.1.11.2]
xth (A9R16_014450): exodeoxyribonuclease III [K01142; EC 3.1.11.2]
A9R16_001365: DNA-3-methyladenine glycosylase [K01247; EC 3.2.2.21]
ligA (A9R16_009845): NAD-dependent DNA ligase LigA [K01972; EC 6.5.1.2]
polA (A9R16_015275): DNA polymerase I [K02335; EC 2.7.7.7]
mutY (A9R16_000065): A\/G-specific adenine glycosylase [K03575; EC 3.2.2.31]
recJ (A9R16_008495): single-stranded-DNA-specific exonuclease RecJ [K07462; EC 3.1.-.-]
mutM (A9R16_001715): bifunctional DNA-formamidopyrimidine glycosylase\/DNA-(apurinic or apyrimidinic site) lyase [K10563; EC 3.2.2.23, 4.2.99.18]
nth (A9R16_012580): endonuclease III [K10773; EC 3.2.2.-, 4.2.99.18]
A9R16_004320: uracil-DNA glycosylase [K21929; EC 3.2.2.27]
A9R16_008530: uracil-DNA glycosylase [K21929; EC 3.2.2.27]
